MapMan bin: External stimuli response > gravity > sensing and signalling > ubiquitin protein ligase (SGR9)
Species: Manihot esculenta
Database: MapMan bin assignment (MapMan store resource 540)
Identifier: 26.3.1.1
Parent bin: External stimuli response > gravity > sensing and signalling

Genes assigned to this bin (1):
- LOC110622250 (E3 ubiquitin-protein ligase SGR9, amyloplastic)
